A KEGG organism pathway
Organism: Haloimpatiens sporogenes (Prokaryotes > Bacteria > Clostridia > Haloimpatiens)
Genes are placed on KEGG's reference pathway by orthology. The organism may not use every step.
Only part of this genome's gene assignments is listed here.

Reactions:
dTDP-glucose => dTDP-4-oxo-6-deoxy-D-glucose. dTDP-glucose <=> dTDP-4-oxo-6-deoxy-D-glucose + H2O (R06513, EC 4.2.1.46). Catalysed by dTDP-glucose 4,6-dehydratase: rfbB (ACER0A_002845).

Name of this pathway: O-Antigen nucleotide sugar biosynthesis - Haloimpatiens sporogenes
KEGG pathway hspg00541
Class: Metabolism > Glycan biosynthesis and metabolism
